Fatty acid biosynthesis - Brevundimonas pondensis
KEGG pathway bpon00061
Organism: Brevundimonas pondensis (Prokaryotes > Bacteria > Alphaproteobacteria > Brevundimonas)
Derived from the reference map by orthology, which does not show that the pathway is active here.
Class: Metabolism > Lipid metabolism

[Fatty acid biosynthesis, elongation (module M00083, complete in this genome)]
Step 1: Acetyl-[acyl-carrier protein] + Malonyl-[acyl-carrier protein] => Acetoacetyl-[acp]. Acetyl-[acyl-carrier protein] + Malonyl-[acyl-carrier protein] <=> Acetoacetyl-[acp] + CO2 + Acyl-carrier protein (R04355, EC 2.3.1.179, 2.3.1.41). Catalysed by 3-oxoacyl-[acyl-carrier-protein] synthase I: fabB (IFE19_17360); 3-oxoacyl-[acyl-carrier-protein] synthase II: fabF (IFE19_06850).
Step 2: Acetoacetyl-[acp] <=> (3R)-3-Hydroxybutanoyl-[acyl-carrier protein]. (3R)-3-Hydroxybutanoyl-[acyl-carrier protein] + NADP+ <=> Acetoacetyl-[acp] + NADPH + H+ (R04533, EC 1.1.1.100). Catalysed by 3-oxoacyl-[acyl-carrier protein] reductase: IFE19_00565, IFE19_04735, fabG (IFE19_06840), IFE19_08570, IFE19_13360.
Step 3: (3R)-3-Hydroxybutanoyl-[acyl-carrier protein] <=> But-2-enoyl-[acyl-carrier protein]. (3R)-3-Hydroxybutanoyl-[acyl-carrier protein] <=> But-2-enoyl-[acyl-carrier protein] + H2O (R04428, EC 4.2.1.59). Catalysed by 3-hydroxyacyl-[acyl-carrier protein] dehydratase / trans-2-decenoyl-[acyl-carrier protein] isomerase: fabA (IFE19_17355); 3-hydroxyacyl-[acyl-carrier-protein] dehydratase: fabZ (IFE19_09080).
Step 4: But-2-enoyl-[acyl-carrier protein] <=> Butyryl-[acp]. Butyryl-[acp] + NAD+ <=> But-2-enoyl-[acyl-carrier protein] + NADH + H+ (R04429, EC 1.3.1.9). Catalysed by enoyl-[acyl-carrier protein] reductase I: IFE19_15980. Alternatively: Butyryl-[acp] + NADP+ <=> But-2-enoyl-[acyl-carrier protein] + NADPH + H+ (R04430, EC 1.3.1.10). Catalysed by enoyl-[acyl-carrier protein] reductase I: IFE19_15980.
Step 5: Butyryl-[acp] + Malonyl-[acyl-carrier protein] => 3-Oxohexanoyl-[acp]. Butyryl-[acp] + Malonyl-[acyl-carrier protein] <=> 3-Oxohexanoyl-[acp] + CO2 + Acyl-carrier protein (R04952, EC 2.3.1.179, 2.3.1.41). Catalysed by 3-oxoacyl-[acyl-carrier-protein] synthase I: fabB; 3-oxoacyl-[acyl-carrier-protein] synthase II: fabF.
Step 6: 3-Oxohexanoyl-[acp] <=> (3R)-3-Hydroxyhexanoyl-[acyl-carrier protein]. (3R)-3-Hydroxyhexanoyl-[acyl-carrier protein] + NADP+ <=> 3-Oxohexanoyl-[acp] + NADPH + H+ (R04953, EC 1.1.1.100). Catalysed by 3-oxoacyl-[acyl-carrier protein] reductase: IFE19_00565, IFE19_04735, fabG, IFE19_08570, IFE19_13360.
Step 7: (3R)-3-Hydroxyhexanoyl-[acyl-carrier protein] <=> trans-Hex-2-enoyl-[acp]. (3R)-3-Hydroxyhexanoyl-[acyl-carrier protein] <=> trans-Hex-2-enoyl-[acp] + H2O (R04954, EC 4.2.1.59). Catalysed by 3-hydroxyacyl-[acyl-carrier protein] dehydratase / trans-2-decenoyl-[acyl-carrier protein] isomerase: fabA; 3-hydroxyacyl-[acyl-carrier-protein] dehydratase: fabZ.
Step 8: trans-Hex-2-enoyl-[acp] <=> Hexanoyl-[acp]. Hexanoyl-[acp] + NAD+ <=> trans-Hex-2-enoyl-[acp] + NADH + H+ (R04955, EC 1.3.1.9). Catalysed by enoyl-[acyl-carrier protein] reductase I: IFE19_15980. Alternatively: Hexanoyl-[acp] + NADP+ <=> trans-Hex-2-enoyl-[acp] + NADPH + H+ (R04956, EC 1.3.1.10). Catalysed by enoyl-[acyl-carrier protein] reductase I: IFE19_15980.
Step 9: Hexanoyl-[acp] + Malonyl-[acyl-carrier protein] => 3-Oxooctanoyl-[acp]. Hexanoyl-[acp] + Malonyl-[acyl-carrier protein] <=> 3-Oxooctanoyl-[acp] + CO2 + Acyl-carrier protein (R04957, EC 2.3.1.179, 2.3.1.41). Catalysed by 3-oxoacyl-[acyl-carrier-protein] synthase I: fabB; 3-oxoacyl-[acyl-carrier-protein] synthase II: fabF.
Step 10: 3-Oxooctanoyl-[acp] <=> (3R)-3-Hydroxyoctanoyl-[acyl-carrier protein]. (3R)-3-Hydroxyoctanoyl-[acyl-carrier protein] + NADP+ <=> 3-Oxooctanoyl-[acp] + NADPH + H+ (R04536, EC 1.1.1.100). Catalysed by 3-oxoacyl-[acyl-carrier protein] reductase: IFE19_00565, IFE19_04735, fabG, IFE19_08570, IFE19_13360.
Step 11: (3R)-3-Hydroxyoctanoyl-[acyl-carrier protein] <=> trans-Oct-2-enoyl-[acp]. (3R)-3-Hydroxyoctanoyl-[acyl-carrier protein] <=> trans-Oct-2-enoyl-[acp] + H2O (R04537, EC 4.2.1.59). Catalysed by 3-hydroxyacyl-[acyl-carrier protein] dehydratase / trans-2-decenoyl-[acyl-carrier protein] isomerase: fabA; 3-hydroxyacyl-[acyl-carrier-protein] dehydratase: fabZ.
Step 12: trans-Oct-2-enoyl-[acp] <=> Octanoyl-[acp]. Octanoyl-[acp] + NAD+ <=> trans-Oct-2-enoyl-[acp] + NADH + H+ (R04958, EC 1.3.1.9). Catalysed by enoyl-[acyl-carrier protein] reductase I: IFE19_15980. Alternatively: Octanoyl-[acp] + NADP+ <=> trans-Oct-2-enoyl-[acp] + NADPH + H+ (R04959, EC 1.3.1.10). Catalysed by enoyl-[acyl-carrier protein] reductase I: IFE19_15980.
Step 13: Octanoyl-[acp] + Malonyl-[acyl-carrier protein] => 3-Oxodecanoyl-[acp]. Octanoyl-[acp] + Malonyl-[acyl-carrier protein] <=> 3-Oxodecanoyl-[acp] + CO2 + Acyl-carrier protein (R04960, EC 2.3.1.179, 2.3.1.41). Catalysed by 3-oxoacyl-[acyl-carrier-protein] synthase I: fabB; 3-oxoacyl-[acyl-carrier-protein] synthase II: fabF.
Step 14: 3-Oxodecanoyl-[acp] <=> (3R)-3-Hydroxydecanoyl-[acyl-carrier protein]. (3R)-3-Hydroxydecanoyl-[acyl-carrier protein] + NADP+ <=> 3-Oxodecanoyl-[acp] + NADPH (R04534, EC 1.1.1.100). Catalysed by 3-oxoacyl-[acyl-carrier protein] reductase: IFE19_00565, IFE19_04735, fabG, IFE19_08570, IFE19_13360.
Step 15: (3R)-3-Hydroxydecanoyl-[acyl-carrier protein] <=> trans-Dec-2-enoyl-[acp]. (3R)-3-Hydroxydecanoyl-[acyl-carrier protein] <=> trans-Dec-2-enoyl-[acp] + H2O (R04535, EC 4.2.1.59). Catalysed by 3-hydroxyacyl-[acyl-carrier protein] dehydratase / trans-2-decenoyl-[acyl-carrier protein] isomerase: fabA; 3-hydroxyacyl-[acyl-carrier-protein] dehydratase: fabZ.
Step 16: trans-Dec-2-enoyl-[acp] <=> Decanoyl-[acp]. Decanoyl-[acp] + NAD+ <=> trans-Dec-2-enoyl-[acp] + NADH + H+ (R04961, EC 1.3.1.9). Catalysed by enoyl-[acyl-carrier protein] reductase I: IFE19_15980. Alternatively: Decanoyl-[acp] + NADP+ <=> trans-Dec-2-enoyl-[acp] + NADPH + H+ (R04962, EC 1.3.1.10). Catalysed by enoyl-[acyl-carrier protein] reductase I: IFE19_15980.
Step 17: Decanoyl-[acp] + Malonyl-[acyl-carrier protein] => 3-Oxododecanoyl-[acp]. Decanoyl-[acp] + Malonyl-[acyl-carrier protein] <=> 3-Oxododecanoyl-[acp] + CO2 + Acyl-carrier protein (R04963, EC 2.3.1.179, 2.3.1.41). Catalysed by 3-oxoacyl-[acyl-carrier-protein] synthase I: fabB; 3-oxoacyl-[acyl-carrier-protein] synthase II: fabF.
Step 18: 3-Oxododecanoyl-[acp] <=> (3R)-3-Hydroxydodecanoyl-[acyl-carrier protein]. (3R)-3-Hydroxydodecanoyl-[acyl-carrier protein] + NADP+ <=> 3-Oxododecanoyl-[acp] + NADPH + H+ (R04964, EC 1.1.1.100). Catalysed by 3-oxoacyl-[acyl-carrier protein] reductase: IFE19_00565, IFE19_04735, fabG, IFE19_08570, IFE19_13360.
Step 19: (3R)-3-Hydroxydodecanoyl-[acyl-carrier protein] <=> trans-Dodec-2-enoyl-[acp]. (3R)-3-Hydroxydodecanoyl-[acyl-carrier protein] <=> trans-Dodec-2-enoyl-[acp] + H2O (R04965, EC 4.2.1.59). Catalysed by 3-hydroxyacyl-[acyl-carrier protein] dehydratase / trans-2-decenoyl-[acyl-carrier protein] isomerase: fabA; 3-hydroxyacyl-[acyl-carrier-protein] dehydratase: fabZ.
Step 20: trans-Dodec-2-enoyl-[acp] <=> Dodecanoyl-[acyl-carrier protein]. Dodecanoyl-[acyl-carrier protein] + NAD+ <=> trans-Dodec-2-enoyl-[acp] + NADH + H+ (R04724, EC 1.3.1.9). Catalysed by enoyl-[acyl-carrier protein] reductase I: IFE19_15980. Alternatively: Dodecanoyl-[acyl-carrier protein] + NADP+ <=> trans-Dodec-2-enoyl-[acp] + NADPH + H+ (R04725, EC 1.3.1.10). Catalysed by enoyl-[acyl-carrier protein] reductase I: IFE19_15980.
Step 21: Dodecanoyl-[acyl-carrier protein] + Malonyl-[acyl-carrier protein] => 3-Oxotetradecanoyl-[acp]. Dodecanoyl-[acyl-carrier protein] + Malonyl-[acyl-carrier protein] <=> 3-Oxotetradecanoyl-[acp] + CO2 + Acyl-carrier protein (R04726, EC 2.3.1.179, 2.3.1.41). Catalysed by 3-oxoacyl-[acyl-carrier-protein] synthase I: fabB; 3-oxoacyl-[acyl-carrier-protein] synthase II: fabF.
Step 22: 3-Oxotetradecanoyl-[acp] <=> (3R)-3-Hydroxytetradecanoyl-[acyl-carrier protein]. (3R)-3-Hydroxytetradecanoyl-[acyl-carrier protein] + NADP+ <=> 3-Oxotetradecanoyl-[acp] + NADPH + H+ (R04566, EC 1.1.1.100). Catalysed by 3-oxoacyl-[acyl-carrier protein] reductase: IFE19_00565, IFE19_04735, fabG, IFE19_08570, IFE19_13360.
Step 23: (3R)-3-Hydroxytetradecanoyl-[acyl-carrier protein] <=> trans-Tetradec-2-enoyl-[acp]. (3R)-3-Hydroxytetradecanoyl-[acyl-carrier protein] <=> trans-Tetradec-2-enoyl-[acp] + H2O (R04568, EC 4.2.1.59). Catalysed by 3-hydroxyacyl-[acyl-carrier protein] dehydratase / trans-2-decenoyl-[acyl-carrier protein] isomerase: fabA; 3-hydroxyacyl-[acyl-carrier-protein] dehydratase: fabZ.
Step 24: trans-Tetradec-2-enoyl-[acp] <=> Tetradecanoyl-[acp]. Tetradecanoyl-[acp] + NAD+ <=> trans-Tetradec-2-enoyl-[acp] + NADH + H+ (R04966, EC 1.3.1.9). Catalysed by enoyl-[acyl-carrier protein] reductase I: IFE19_15980. Alternatively: Tetradecanoyl-[acp] + NADP+ <=> trans-Tetradec-2-enoyl-[acp] + NADPH + H+ (R04967, EC 1.3.1.10). Catalysed by enoyl-[acyl-carrier protein] reductase I: IFE19_15980.
Step 25: Tetradecanoyl-[acp] + Malonyl-[acyl-carrier protein] => 3-Oxohexadecanoyl-[acp]. Tetradecanoyl-[acp] + Malonyl-[acyl-carrier protein] <=> 3-Oxohexadecanoyl-[acp] + CO2 + Acyl-carrier protein (R04968, EC 2.3.1.179, 2.3.1.41). Catalysed by 3-oxoacyl-[acyl-carrier-protein] synthase I: fabB; 3-oxoacyl-[acyl-carrier-protein] synthase II: fabF.
Step 26: 3-Oxohexadecanoyl-[acp] <=> (3R)-3-Hydroxypalmitoyl-[acyl-carrier protein]. (3R)-3-Hydroxypalmitoyl-[acyl-carrier protein] + NADP+ <=> 3-Oxohexadecanoyl-[acp] + NADPH + H+ (R04543, EC 1.1.1.100). Catalysed by 3-oxoacyl-[acyl-carrier protein] reductase: IFE19_00565, IFE19_04735, fabG, IFE19_08570, IFE19_13360.
Step 27: (3R)-3-Hydroxypalmitoyl-[acyl-carrier protein] <=> trans-Hexadec-2-enoyl-[acp]. (3R)-3-Hydroxypalmitoyl-[acyl-carrier protein] <=> trans-Hexadec-2-enoyl-[acp] + H2O (R04544, EC 4.2.1.59). Catalysed by 3-hydroxyacyl-[acyl-carrier protein] dehydratase / trans-2-decenoyl-[acyl-carrier protein] isomerase: fabA; 3-hydroxyacyl-[acyl-carrier-protein] dehydratase: fabZ.
Step 28: trans-Hexadec-2-enoyl-[acp] <=> Hexadecanoyl-[acp]. Hexadecanoyl-[acp] + NAD+ <=> trans-Hexadec-2-enoyl-[acp] + NADH + H+ (R04969, EC 1.3.1.9). Catalysed by enoyl-[acyl-carrier protein] reductase I: IFE19_15980. Alternatively: Hexadecanoyl-[acp] + NADP+ <=> trans-Hexadec-2-enoyl-[acp] + NADPH + H+ (R04970, EC 1.3.1.10). Catalysed by enoyl-[acyl-carrier protein] reductase I: IFE19_15980.

[Fatty acid biosynthesis, initiation (module M00082, complete in this genome)]
Step 1: Acetyl-CoA <=> Malonyl-CoA. ATP + Acetyl-CoA + HCO3- <=> ADP + Orthophosphate + Malonyl-CoA (R00742, EC 6.4.1.2). Catalysed by acetyl-CoA carboxylase, biotin carboxylase subunit: accC (IFE19_07030); acetyl-CoA carboxylase carboxyl transferase subunit alpha: IFE19_07315; acetyl-CoA carboxylase carboxyl transferase subunit beta: IFE19_00095; acetyl-CoA carboxylase biotin carboxyl carrier protein: accB (IFE19_07035).
Step 2: Malonyl-CoA => Malonyl-[acyl-carrier protein]. Malonyl-CoA + Acyl-carrier protein <=> CoA + Malonyl-[acyl-carrier protein] (R01626, EC 2.3.1.39). Catalysed by [acyl-carrier-protein] S-malonyltransferase: fabD (IFE19_06835).
Step 3: From the substrate of step 1: Acetyl-CoA => Acetyl-[acyl-carrier protein]. Reaction R01624. No gene is listed for this step.
Step 4: Acetyl-[acyl-carrier protein] + Malonyl-[acyl-carrier protein] => Acetoacetyl-[acp]. Reaction R04355 (fabB, fabF), as in step 1 of module M00083.
Alternative to steps 3-4: Acetyl-CoA + Malonyl-[acyl-carrier protein] => Acetoacetyl-[acp]. Acetyl-CoA + Malonyl-[acyl-carrier protein] <=> Acetoacetyl-[acp] + CoA + CO2 (R10707, EC 2.3.1.180). Catalysed by 3-oxoacyl-[acyl-carrier-protein] synthase III: IFE19_10180, IFE19_13965.

[Further reactions]
Hexadecanoic acid => Palmitoyl-CoA. ATP + Hexadecanoic acid + CoA <=> AMP + Palmitoyl-CoA + Diphosphate (R01280, EC 6.2.1.3). Catalysed by long-chain-fatty-acid---CoA ligase: IFE19_08555.
Acyl-[acyl-carrier protein] + Malonyl-[acyl-carrier protein] => 3-Oxoacyl-[acyl-carrier protein]. Acyl-[acyl-carrier protein] + Malonyl-[acyl-carrier protein] <=> 3-Oxoacyl-[acyl-carrier protein] + CO2 + Acyl-carrier protein (R02768, EC 2.3.1.179, 2.3.1.41). Catalysed by 3-oxoacyl-[acyl-carrier-protein] synthase I: fabB; 3-oxoacyl-[acyl-carrier-protein] synthase II: fabF.
3-Oxoacyl-[acyl-carrier protein] <=> (3R)-3-Hydroxyacyl-[acyl-carrier protein]. (3R)-3-Hydroxyacyl-[acyl-carrier protein] + NADP+ <=> 3-Oxoacyl-[acyl-carrier protein] + NADPH + H+ (R02767, EC 1.1.1.100). Catalysed by 3-oxoacyl-[acyl-carrier protein] reductase: IFE19_00565, IFE19_04735, fabG, IFE19_08570, IFE19_13360.
(3R)-3-Hydroxyacyl-[acyl-carrier protein] <=> trans-2,3-Dehydroacyl-[acyl-carrier protein]. (3R)-3-Hydroxyacyl-[acyl-carrier protein] <=> trans-2,3-Dehydroacyl-[acyl-carrier protein] + H2O (R10208, EC 4.2.1.59). Catalysed by 3-hydroxyacyl-[acyl-carrier protein] dehydratase / trans-2-decenoyl-[acyl-carrier protein] isomerase: fabA; 3-hydroxyacyl-[acyl-carrier-protein] dehydratase: fabZ.
trans-2,3-Dehydroacyl-[acyl-carrier protein] <=> Acyl-[acyl-carrier protein]. Acyl-[acyl-carrier protein] + NAD+ <=> trans-2,3-Dehydroacyl-[acyl-carrier protein] + NADH + H+ (R01403, EC 1.3.1.9). Catalysed by enoyl-[acyl-carrier protein] reductase I: IFE19_15980.
trans-2,3-Dehydroacyl-[acyl-carrier protein] <=> Acyl-[acyl-carrier protein]. Acyl-[acyl-carrier protein] + NADP+ <=> trans-2,3-Dehydroacyl-[acyl-carrier protein] + NADPH + H+ (R01404, EC 1.3.1.10). Catalysed by enoyl-[acyl-carrier protein] reductase I: IFE19_15980.
Hexadecanoyl-[acp] + Malonyl-[acyl-carrier protein] => 3-Oxostearoyl-[acp]. Hexadecanoyl-[acp] + Malonyl-[acyl-carrier protein] <=> 3-Oxostearoyl-[acp] + Acyl-carrier protein + CO2 (R07762, EC 2.3.1.179, 2.3.1.41). Catalysed by 3-oxoacyl-[acyl-carrier-protein] synthase I: fabB; 3-oxoacyl-[acyl-carrier-protein] synthase II: fabF.
3-Oxostearoyl-[acp] <=> (3R)-3-Hydroxyoctadecanoyl-[acyl-carrier protein]. 3-Oxostearoyl-[acp] + NADPH + H+ <=> (3R)-3-Hydroxyoctadecanoyl-[acyl-carrier protein] + NADP+ (R07763, EC 1.1.1.100). Catalysed by 3-oxoacyl-[acyl-carrier protein] reductase: IFE19_00565, IFE19_04735, fabG, IFE19_08570, IFE19_13360.
(3R)-3-Hydroxyoctadecanoyl-[acyl-carrier protein] <=> (2E)-Octadecenoyl-[acp]. (3R)-3-Hydroxyoctadecanoyl-[acyl-carrier protein] <=> (2E)-Octadecenoyl-[acp] + H2O (R07764, EC 2.3.1.-, 4.2.1.-). Catalysed by 3-hydroxyacyl-[acyl-carrier-protein] dehydratase: fabZ.
(2E)-Octadecenoyl-[acp] <=> Octadecanoyl-[acyl-carrier protein]. (2E)-Octadecenoyl-[acp] + NADH + H+ <=> Octadecanoyl-[acyl-carrier protein] + NAD+ (R07765, EC 1.3.1.9). Catalysed by enoyl-[acyl-carrier protein] reductase I: IFE19_15980.
trans-Dec-2-enoyl-[acp] <=> cis-Dec-3-enoyl-[acp] (R07639, EC 5.3.3.14). Catalysed by 3-hydroxyacyl-[acyl-carrier protein] dehydratase / trans-2-decenoyl-[acyl-carrier protein] isomerase: fabA.
Long-chain fatty acid => Long-chain acyl-CoA. ATP + Long-chain fatty acid + CoA <=> AMP + Diphosphate + Long-chain acyl-CoA (R00390, EC 6.2.1.3). Catalysed by long-chain-fatty-acid---CoA ligase: IFE19_08555.

[Other genes on the map]
IFE19_06845: acyl carrier protein [K02078]

[Modules complete in this genome]
beta-Oxidation, acyl-CoA synthesis (M00086)
Fatty acid biosynthesis, initiation (M00082)
Fatty acid biosynthesis, elongation (M00083)
